Pathway: Terpenoid backbone biosynthesis - Shewanella acanthi
KEGG pathway sach00900
Organism: Shewanella acanthi (Prokaryotes > Bacteria > other Gammaproteobacteria > Shewanella)
The steps and any description are KEGG's general ones. This genome's genes are matched to them by orthology.
Only part of this genome's gene assignments is listed here.
Class: Metabolism > Metabolism of terpenoids and polyketides

[C5 isoprenoid biosynthesis, non-mevalonate pathway (module M00096, partly present)]
1) D-Glyceraldehyde 3-phosphate + Pyruvate <=> 1-Deoxy-D-xylulose 5-phosphate. Pyruvate + D-Glyceraldehyde 3-phosphate <=> 1-Deoxy-D-xylulose 5-phosphate + CO2 (R05636, EC 2.2.1.7). Catalysed by 1-deoxy-D-xylulose-5-phosphate synthase: dxs (K0H61_12185).
2) 1-Deoxy-D-xylulose 5-phosphate => 2-C-Methyl-D-erythritol 4-phosphate. 2-C-Methyl-D-erythritol 4-phosphate + NADP+ <=> 1-Deoxy-D-xylulose 5-phosphate + NADPH + H+ (R05688, EC 1.1.1.267). Catalysed by 1-deoxy-D-xylulose-5-phosphate reductoisomerase: ispC (K0H61_11820).
3) 2-C-Methyl-D-erythritol 4-phosphate => 4-(Cytidine 5'-diphospho)-2-C-methyl-D-erythritol. 2-C-Methyl-D-erythritol 4-phosphate + CTP <=> 4-(Cytidine 5'-diphospho)-2-C-methyl-D-erythritol + Diphosphate (R05633, EC 2.7.7.60). Catalysed by 2-C-methyl-D-erythritol 4-phosphate cytidylyltransferase: ispD (K0H61_04705).
4) 4-(Cytidine 5'-diphospho)-2-C-methyl-D-erythritol => 2-Phospho-4-(cytidine 5'-diphospho)-2-C-methyl-D-erythritol. 4-(Cytidine 5'-diphospho)-2-C-methyl-D-erythritol + ATP <=> 2-Phospho-4-(cytidine 5'-diphospho)-2-C-methyl-D-erythritol + ADP (R05634, EC 2.7.1.148). Catalysed by 4-diphosphocytidyl-2-C-methyl-D-erythritol kinase: ispE (K0H61_03275).
5) 2-Phospho-4-(cytidine 5'-diphospho)-2-C-methyl-D-erythritol => 2-C-Methyl-D-erythritol 2,4-cyclodiphosphate. 2-Phospho-4-(cytidine 5'-diphospho)-2-C-methyl-D-erythritol <=> 2-C-Methyl-D-erythritol 2,4-cyclodiphosphate + CMP (R05637, EC 4.6.1.12). Catalysed by 2-C-methyl-D-erythritol 2,4-cyclodiphosphate synthase: ispF (K0H61_04710).
6) 2-C-Methyl-D-erythritol 2,4-cyclodiphosphate => 1-Hydroxy-2-methyl-2-butenyl 4-diphosphate. 2-C-Methyl-D-erythritol 2,4-cyclodiphosphate + 2 Reduced ferredoxin <=> 1-Hydroxy-2-methyl-2-butenyl 4-diphosphate + H2O + 2 Oxidized ferredoxin (R08689, EC 1.17.7.1). Catalysed by (E)-4-hydroxy-3-methylbut-2-enyl-diphosphate synthase: ispG (K0H61_05270). Alternatively: 1-Hydroxy-2-methyl-2-butenyl 4-diphosphate + H2O + Oxidized flavodoxin <=> 2-C-Methyl-D-erythritol 2,4-cyclodiphosphate + Reduced flavodoxin (R10859, EC 1.17.7.3). Catalysed by (E)-4-hydroxy-3-methylbut-2-enyl-diphosphate synthase: ispG.
7) 1-Hydroxy-2-methyl-2-butenyl 4-diphosphate => Isopentenyl diphosphate. 1-Hydroxy-2-methyl-2-butenyl 4-diphosphate + 2 Reduced ferredoxin + 2 H+ <=> Isopentenyl diphosphate + 2 Oxidized ferredoxin + H2O (R05884, EC 1.17.7.4). Catalysed by 4-hydroxy-3-methylbut-2-en-1-yl diphosphate reductase: ispH (K0H61_13245).
8) Isopentenyl diphosphate <=> Dimethylallyl diphosphate. Reaction R01123.

[C10-C20 isoprenoid biosynthesis, bacteria (module M00364, partly present)]
1) Dimethylallyl diphosphate + Isopentenyl diphosphate => Geranyl diphosphate. Dimethylallyl diphosphate + Isopentenyl diphosphate <=> Diphosphate + Geranyl diphosphate (R01658, EC 2.5.1.1). Catalysed by farnesyl diphosphate synthase: ispA (K0H61_12180).
2) Geranyl diphosphate + Isopentenyl diphosphate => trans,trans-Farnesyl diphosphate. Geranyl diphosphate + Isopentenyl diphosphate <=> Diphosphate + trans,trans-Farnesyl diphosphate (R02003, EC 2.5.1.10). Catalysed by farnesyl diphosphate synthase: ispA.
3) trans,trans-Farnesyl diphosphate + Isopentenyl diphosphate => Geranylgeranyl diphosphate. Reaction R02061.

[Further reactions]
  Acetyl-CoA <=> Acetoacetyl-CoA. 2 Acetyl-CoA <=> CoA + Acetoacetyl-CoA (R00238, EC 2.3.1.9). Catalysed by acetyl-CoA C-acetyltransferase: K0H61_11640.
  1-Hydroxy-2-methyl-2-butenyl 4-diphosphate => Dimethylallyl diphosphate. Dimethylallyl diphosphate + 2 Oxidized ferredoxin + H2O <=> 1-Hydroxy-2-methyl-2-butenyl 4-diphosphate + 2 Reduced ferredoxin + 2 H+ (R08210, EC 1.17.7.4). Catalysed by 4-hydroxy-3-methylbut-2-en-1-yl diphosphate reductase: ispH.
  trans,trans-Farnesyl diphosphate => di-trans,poly-cis-Undecaprenyl diphosphate. trans,trans-Farnesyl diphosphate + 8 Isopentenyl diphosphate <=> di-trans,poly-cis-Undecaprenyl diphosphate + 8 Diphosphate (R06447, EC 2.5.1.31). Catalysed by undecaprenyl diphosphate synthase: uppS (K0H61_11830).
  trans,trans-Farnesyl diphosphate => all-trans-Octaprenyl diphosphate. trans,trans-Farnesyl diphosphate + 5 Isopentenyl diphosphate <=> all-trans-Octaprenyl diphosphate + 5 Diphosphate (R09248, EC 2.5.1.90). Catalysed by octaprenyl-diphosphate synthase: ispB (K0H61_13660).
